Exchange and demand reactions in Alteromonas stellipolaris LMG 21861
Subsystem of EMBL GEMs Alteromonas stellipolaris LMG 21861, a genome-scale metabolic model of Alteromonas stellipolaris LMG 21861. It holds 178 reactions.

Boundary reactions, extracellular space, both ways: D-Glucose; H2O; H+; Bicarbonate; 2-Phosphoglycolate; 3,4-Dihydroxybenzoate; L-Leucine; 4-Hydroxybenzaldehyde; L-Alanine; Chloride; 5-Dehydro-D-gluconate; Dextrin; Starch; L-Arabinose; 4-Aminobutanoate; Acetaldehyde; Acetate; Choline; 4-Amino-4-deoxy-L-arabinose modified core oligosaccharide lipid A; Phosphate; R Acetoin; Adenosine; Ammonium; Adenine; L-Malate; L-Asparagine; L-Cysteine; D-Alanine; L-Glutamine; Glycine; L-Threonine; L-Arginine; Allantoin; Cys-Gly; Maltose; Amylose (n=300 repeat units, alpha-1,4-glc); D Arabinose; Fe3+; L-Lysine; Ornithine; Potassium; L-Proline; Methanol; R R 2 3 Butanediol; Butyrate (n-C4:0); Benzaldehyde; Benzoate; Calcium; 1,5-Diaminopentane; Cellulose (n=6 repeating units); Cellulose (n=4 repeating units); Choline sulfate; Citrate; Magnesium; Mn2+; Co2+; Zinc; Succinate; Formate; Cold adapted KDO(2)-lipid (A); Oxalate; CO2; Core oligosaccharide lipid A; Cytosine; Cu2+; Cu+; Cyanate; O2; L-Glutamate; Cytidine; Deoxyadenosine; Decanoate (n-C10:0); Deoxycytidine; Dodecanoate (n-C12:0); D-Lactate; Deoxyribose; D-Serine; Deoxyuridine; 1-deoxy-D-xylulose; Celluose (n=500 repeating units, beta-1,4 glc); Phosphoethanolamine KDO(2)-lipid (A); D-Galacturonate; Hexadecanoate (n-C16:0); Hexadecenoate (n-C16:1); Octadecanoate (n-C18:0); Octadecenoate (n-C18:1); Tetradecanoate (n-C14:0); Ethanol; H2; Fe2+; Enterochelin; Fe-enterobactin; Ferrioxamine-E-fe; Ferrioxamine-E; D-Fructose; L-Fucose; Sn-Glycero-3-phosphocholine; Sn-Glycero-3-phosphoethanolamine; Sn-Glycero-3-phospho-1-inositol; D-Galactose; Galactitol; Reduced glutathione; D-Gluconate; D-Glucuronate; Beta-1,3/1,4-glucan (Barley, n=1500, Glc beta1->3,4 Glc); Beta-1,3/1,4-glucan (Barley, n=6, Glc beta1->3,4 Glc); Beta-1,3/1,4-glucan (Barley, n=4, Glc beta1->3,4 Glc); Glycerol 3-phosphate; Glycine betaine; Glycolate; Glycogen (n=1500 repeat units) (glc alpha 1,4/6 glc); Glycerol; 4-Amino-4-deoxy-L-arabinose modified core oligosaccharide lipid A (G. metallireducens, variant 1); Oxidized glutathione; Hydrogen peroxide; Guanine; Hydrogen sulfide; L-Histidine; 4-Hydroxyphenylacetate; Hypoxanthine; Taurine; Isobutyrate; L-Idonate; L-Isoleucine; KDO(2)-lipid IV(A); Lactose; KDO(2)-lipid (A); L-Lactate; Laminaribiose; Laminarin (n=30 repeat units, beta -1,3 glc); Maltoheptaose; Melibiose; Molybdate; Undecaprenyl diphosphate; NMN; Nitrite; N Ribosylnicotinamide C11H15N2O5; Nitrate; Nitric oxide; Uridine; Octanoate (n-C8:0); Propionate (n-C3:0); Phenylpropanoate; L-Prolinylglycine; Pyruvate; Sulfate; L-Valine; Raffinose; Spermidine; Urea.

Boundary reactions, extracellular space, both ways: D-Ribose; Salmochelin-S4-Fe-III; Salmochelin-S4; D-Sorbitol; Sulfite; Sulfur; Sucrose; L-tartrate; Thymidine; Toluene; Trehalose; Thiosulfate; Tetradecenoate (n-C14:1); Undecaprenyl phosphate; Uracil; Xanthine; Xylan (12 backbone units, 3 glcur side chain); Xylan (4 backbone units, 1 glcur side chain); Xylan (8 backbone units, 2 glcur side chain); D-Xylose.

Boundary reactions, cytosol, leaves the system: 2-Octaprenyl-6-hydroxyphenol; P-Cresol; 4-Hydroxy-benzyl alcohol; 5'-deoxyribose; Bis-molybdopterin guanine dinucleotide; Heme O; Lipoate (protein bound); Siroheme.